Nucleotide metabolism > pyrimidines > de novo biosynthesis > dihydroorotase
Brassica oleracea, MapMan bin assignment (PLAZA 5.0)

Identifier: 6.2.1.3
Parent bin: Nucleotide metabolism > pyrimidines > de novo biosynthesis

Genes assigned to this bin (2):
- BolC1t01684H
- BolC7t45723H
